Proline degradation in Williamsoniiplasma luminosum PIMN-1

Genome GCF_002803985.1 (Mycoplasmota); 1 of 2 orthologous groups present.

- AdhE, Succinate-semialdehyde dehydrogenase (COG1012; EC 1.2.1.16): ELUMI_RS02075 (WP_025734152.1, 471 aa)
Not found in this genome: PutA (COG0506)
